Pathway: Oxidative phosphorylation - Podospora pseudoanserina
KEGG pathway ppsa00190
Organism: Podospora pseudoanserina (Eukaryotes > Fungi > Ascomycetes > Sordariomycetes)
Projected from a reference pathway through KEGG orthologs, so not all of it need apply to this organism.
Class: Metabolism > Energy metabolism

Reactions:
Succinate + Quinone => Fumarate + Hydroquinone. Quinone + Succinate <=> Hydroquinone + Fumarate (R02164, EC 1.3.5.1). Catalysed by succinate dehydrogenase (ubiquinone) flavoprotein subunit: SDH1 (QC764_109290); succinate dehydrogenase (ubiquinone) iron-sulfur subunit: SDH2 (QC764_108920); succinate dehydrogenase (ubiquinone) cytochrome b560 subunit: SDH3 (QC764_207010); succinate dehydrogenase (ubiquinone) membrane anchor subunit: SDH4 (QC764_103300).
Ubiquinone + NADH + H+ => Ubiquinol + NAD+. Ubiquinone + NADH + H+ + 4 H+ <=> Ubiquinol + NAD+ + 4 H+ (R11945, EC 7.1.1.2). Catalysed by NADH dehydrogenase (ubiquinone) Fe-S protein 1: NdufS1 (QC764_304870); NADH dehydrogenase (ubiquinone) Fe-S protein 2: NdufS2 (QC764_108620); NADH dehydrogenase (ubiquinone) Fe-S protein 3: ALI1 (QC764_407160); NADH dehydrogenase (ubiquinone) Fe-S protein 7: PaNUO19.3 (QC764_402550); NADH dehydrogenase (ubiquinone) Fe-S protein 8: NdufS8 (QC764_507510); NADH dehydrogenase (ubiquinone) flavoprotein 1: NDH51 (QC764_407950); NADH dehydrogenase (ubiquinone) flavoprotein 2: NUO24 (QC764_201690).
Ubiquinone + Succinate <=> Ubiquinol + Fumarate (R13223, EC 1.3.5.1). Catalysed by succinate dehydrogenase (ubiquinone) flavoprotein subunit: SDH1; succinate dehydrogenase (ubiquinone) iron-sulfur subunit: SDH2.

Other genes on the map:
NdufS4 (QC764_124170): ndufs4 NADH dehydrogenase Fe-S protein subunit [K03937]
QC764_208690: hypothetical protein [K03938]
QC764_706660: uncharacterized protein [K03939]
QC764_304100: hypothetical protein [K03949]
NdufA6 (QC764_708180): ndufa6 NADH-ubiquinone oxidoreductase subunit [K03950]
NdufA8 (QC764_122280): ndufa8, NADH-ubiquinone oxidoreductase complex I 19kd subunit [K03952]
EFM5_1 (QC764_506010): Protein-lysine N-methyltransferase efm5 [K03953]
ACP2 (QC764_507500): mitochondrial acyl carrier protein [K03955]
QC764_506560: hypothetical protein [K11353]
QC764_707670: uncharacterized protein [K03959]
QC764_213790: hypothetical protein [K03963]
QC764_509940: hypothetical protein [K03964]
QC764_505380: hypothetical protein [K03965]
NDE1_2 (QC764_705390): NADH:ubiquinone oxidoreductase [K03885; EC 1.6.5.9]
QC764_124200: hypothetical protein [K03885; EC 1.6.5.9]
RIP1 (QC764_600240): Cytochrome b-c1 complex subunit Rieske, mitochondrial [K00411; EC 7.1.1.8]
CYT1 (QC764_112550): cytochrome c1 [K00413]
QCR2 (QC764_604730): ubiquinol-cytochrome c reductase core subunit 1 [K00415]
QCR6_1 (QC764_0067360): Cytochrome b-c1 complex subunit 6, mitochondrial [K00416]
QCR7 (QC764_212970): Cytochrome b-c1 complex subunit 7, mitochondrial [K00417]
QCR8 (QC764_212750): Cytochrome b-c1 complex subunit 8, mitochondrial [K00418]
QCR9 (QC764_102190): Cytochrome b-c1 complex subunit 9, mitochondrial [K00419]
COX10 (QC764_511540): Protoheme IX farnesyltransferase, mitochondrial [K02257; EC 2.5.1.141]
cox5 (QC764_605480): Cytochrome c oxidase subunit 5B, mitochondrial [K02263]
COX6 (QC764_211540): Cytochrome c oxidase subunit 6 [K02264]
COX4 (QC764_700570): Cytochrome c oxidase subunit 4 [K02265]
EAT5 (QC764_120570): Cytochrome c oxidase subunit 13, mitochondrial [K02266]
COX12 (QC764_308970): Cytochrome c oxidase subunit 6B [K02267]
COX9 (QC764_400755): Cytochrome c oxidase subunit 7A [K02269]
COX15_1 (QC764_306130): Cytochrome c oxidase assembly protein cox15 [K02272]
COX11 (QC764_306850): Cytochrome c oxidase assembly protein cox11, mitochondrial [K02258]
COX15_2 (QC764_409510): Cytochrome c oxidase assembly protein cox15 [K02259; EC 1.17.99.9]
COX17 (QC764_108580): Cytochrome c oxidase copper chaperone [K02260]
CYC1 (QC764_308590): iso-1-cytochrome c [K08738]
ATP1 (QC764_108390): Alpha subunit of the F1 sector of mitochondrial F1F0 ATP synthase [K02132]
ATP2 (QC764_605610): atp2, beta subunit of the F1 sector of mitochondrial F1F0 ATP synthase [K02133; EC 7.1.2.2]
ATP3 (QC764_109450): atp3 gamma subunit of the F1 sector of mitochondrial F1F0 ATP synthase [K02136]
ATP16 (QC764_702170): delta subunit of the central stalk of mitochondrial F1F0 ATP synthase, atp16 [K02134]
QC764_604720: hypothetical protein [K02135]
ATP5 (QC764_308090): ATP synthase F0 subcomplex subunit OSCP atp5 [K02137]
ATP4 (QC764_117630): atp4 subunit B of the stator stalk of mitochondrial F1F0 ATP synthase [K02127]
atp9 (QC764_700020): ATP synthetase subunit 9 [K02128]
ATP7 (QC764_114370): ATP synthase d subunit [K02138]
TIM11 (QC764_103740): F1F0 ATP synthase subunit e, mitochondrial [K01549]
ATP17 (QC764_124160): ATP synthase f chain, mitochondrial precursor [K02139]
ATP20 (QC764_102480): ATP synthase subunit G atp20 [K02140]
ATP14 (QC764_109080): ATP synthase F0 subcomplex subunit H atp14 [K02141]
ATP18 (QC764_610810): atp18 subunit J of the mitochondrial F1F0 ATP synthase [K02142]
QC764_600760: hypothetical protein [K02143]
VMA1 (QC764_206150): H(+)-transporting V1 sector ATPase subunit A [K02145; EC 7.1.2.2]
VMA2 (QC764_307550): Vacuolar ATP synthase subunit B [K02147]
VMA5 (QC764_112780): Vacuolar ATP synthase subunit C [K02148]
VMA8 (QC764_602180): H(+)-transporting V1 sector ATPase subunit D [K02149]
VMA4 (QC764_119250): V-ATPase V1 sector subunit E [K02150]
VMA7 (QC764_303840): H(+)-transporting V1 sector ATPase subunit F [K02151]
VMA10 (QC764_401680): H(+)-transporting V1 sector ATPase subunit G [K02152]
VMA13 (QC764_113520): H(+)-transporting V1 sector ATPase subunit H [K02144]
VPH1 (QC764_604180): H(+)-transporting V0 sector ATPase subunit a [K02154]
QC764_708320: uncharacterized protein [K02155]
VMA11 (QC764_117190): v-type proton ATPase 16 kDa proteolipid subunit 2 [K02155]
CUP5 (QC764_202980): vacuolar ATPase V0 domain subunit c [K02155]
vma16 (QC764_601870): V-type proton ATPase subunit c'' [K03661]
VMA6 (QC764_604920): H(+)-transporting V0 sector ATPase subunit d [K02146]
VMA9 (QC764_603601): H(+)-transporting V0 sector ATPase subunit e [K02153]
PMA1 (QC764_306820): plasma membrane H+-ATPase [K01535; EC 7.1.2.1]
IPP1 (QC764_107830): Inorganic pyrophosphatase [K01507; EC 3.6.1.1]
QC764_311040: hypothetical protein [K01507; EC 3.6.1.1]

Modules complete in this genome:
NADH dehydrogenase (ubiquinone) Fe-S protein/flavoprotein complex, mitochondria (M00143)
Succinate dehydrogenase (ubiquinone) (M00148)
